Coenzyme metabolism > tetrahydrofolate metabolism
Capsicum annuum, MapMan bin assignment (PLAZA 5.0)

Identifier: 7.5
Parent bin: Coenzyme metabolism
Child terms with annotated genes: Coenzyme metabolism > tetrahydrofolate metabolism > p-aminobenzoate biosynthesis (3); Coenzyme metabolism > tetrahydrofolate metabolism > pterin biosynthesis (4); Coenzyme metabolism > tetrahydrofolate metabolism > bifunctional dihydropterin diphosphokinase and dihydropteroate synthase (1); Coenzyme metabolism > tetrahydrofolate metabolism > dihydrofolate synthetase (2); Coenzyme metabolism > tetrahydrofolate metabolism > dihydrofolate reductase (1); Coenzyme metabolism > tetrahydrofolate metabolism > folyl-polyglutamate synthetase (3); Coenzyme metabolism > tetrahydrofolate metabolism > tetrahydrofolate (THF) interconversions (8); Coenzyme metabolism > tetrahydrofolate metabolism > gamma-glutamyl hydrolase (GGH) (2); Coenzyme metabolism > tetrahydrofolate metabolism > tetrahydrofolate deformylase (PURU) (2)

Coenzyme metabolism > tetrahydrofolate metabolism > p-aminobenzoate biosynthesis (3):
- CAN.G4.2
- CAN.G162.33
- CAN.G309.84

Coenzyme metabolism > tetrahydrofolate metabolism > pterin biosynthesis (4):
CAN.G1237.27 CAN.G1656.10 CAN.G184.70 CAN.G874.15

Coenzyme metabolism > tetrahydrofolate metabolism > bifunctional dihydropterin diphosphokinase and dihydropteroate synthase (1):
- CAN.G707.21

Coenzyme metabolism > tetrahydrofolate metabolism > dihydrofolate synthetase (2):
- CAN.G394.13
- CAN.G589.10

Coenzyme metabolism > tetrahydrofolate metabolism > dihydrofolate reductase (1):
CAN.G1058.11

Coenzyme metabolism > tetrahydrofolate metabolism > folyl-polyglutamate synthetase (3):
CAN.G1237.17 CAN.G505.16 CAN.G945.9

Coenzyme metabolism > tetrahydrofolate metabolism > tetrahydrofolate (THF) interconversions (8):
- CAN.G110.9
- CAN.G1177.14
- CAN.G128.89
- CAN.G140.2
- CAN.G264.10
- CAN.G694.27
- CAN.G78.30
- CAN.G999.9

Coenzyme metabolism > tetrahydrofolate metabolism > gamma-glutamyl hydrolase (GGH) (2):
- CAN.G375.30
- CAN.G904.33

Coenzyme metabolism > tetrahydrofolate metabolism > tetrahydrofolate deformylase (PURU) (2):
- CAN.G1058.48
- CAN.G62.34
